Path2Models BMID000000141750: Insect hormone biosynthesis
Organism: gamma proteobacterium HdN1
1 reaction.
The model assigns no subsystems; reactions are grouped by the KEGG pathway of their KEGG reaction, so a group may be only a fragment of its pathway. Arrows are two-way because the pipeline did not curate directions.

reaction | equation | compartment | EC | gene rule | PMID
Cholesterol:NADP+ delta7-oxidoreductase | H(+) + NADPH + cholesta-5,7-dien-3beta-ol <-> cholesterol + NADP(+) | intracellular | 1.3.1.21 | - | -